# Protein homeostasis > ubiquitin-proteasome system > membrane-associated protein degradation

Organism: Setaria italica
Source: MapMan bin assignment (PLAZA 5.0)

Protein homeostasis > ubiquitin-proteasome system > membrane-associated protein degradation > CDC48-NPL4-UFD1 chaperone complex (14):
Seita.1G061900, Seita.4G006800, Seita.5G100000, Seita.5G160500, Seita.5G174200, Seita.6G143900, Seita.7G154500, Seita.7G207800, Seita.7G280100, Seita.9G239600, Seita.9G314100, Seita.9G537700, Seita.9G539900, Seita.9G543600

Protein homeostasis > ubiquitin-proteasome system > membrane-associated protein degradation > ER-associated protein degradation (ERAD) (21):
- Seita.1G046900
- Seita.1G063800
- Seita.1G209600
- Seita.2G022000
- Seita.2G201100
- Seita.2G320700
- Seita.3G109800
- Seita.3G216600
- Seita.4G116800
- Seita.4G131700
- Seita.4G200900
- Seita.5G375700
- Seita.6G226900
- Seita.7G143700
- Seita.7G229400
- Seita.9G007800
- Seita.9G094300
- Seita.9G339700
- Seita.9G360200
- Seita.9G463000
- Seita.9G552700

Protein homeostasis > ubiquitin-proteasome system > membrane-associated protein degradation > chloroplast-associated protein degradation (CHLORAD) (2):
Seita.2G413800 Seita.3G184000

Protein homeostasis > ubiquitin-proteasome system > membrane-associated protein degradation > lipid droplet-associated protein degradation (LDAD) (1):
- Seita.9G351300

Protein homeostasis > ubiquitin-proteasome system > membrane-associated protein degradation > inner nuclear membrane-associated protein degradation (INMAD) (2):
Seita.4G207400 Seita.7G127500

Identifier: 19.2.4
Parent bin: Protein homeostasis > ubiquitin-proteasome system
Child terms with annotated genes: Protein homeostasis > ubiquitin-proteasome system > membrane-associated protein degradation > CDC48-NPL4-UFD1 chaperone complex (14); Protein homeostasis > ubiquitin-proteasome system > membrane-associated protein degradation > ER-associated protein degradation (ERAD) (21); Protein homeostasis > ubiquitin-proteasome system > membrane-associated protein degradation > chloroplast-associated protein degradation (CHLORAD) (2); Protein homeostasis > ubiquitin-proteasome system > membrane-associated protein degradation > lipid droplet-associated protein degradation (LDAD) (1); Protein homeostasis > ubiquitin-proteasome system > membrane-associated protein degradation > inner nuclear membrane-associated protein degradation (INMAD) (2)
